Ribosome 50S subunit in Sphaerotilus sulfidivorans D-507

Genome GCF_008329925.1 (Betaproteobacteria); 33 of 33 orthologous groups present.

- RplA, Ribosomal protein L1 (COG0081): EWH46_RS00885 (WP_149502225.1, 235 aa)
- RplB, Ribosomal protein L2 (COG0090): EWH46_RS01345 (WP_037480907.1, 274 aa)
- RplC, Ribosomal protein L3 (COG0087): EWH46_RS01330 (WP_149502324.1, 223 aa)
- RplD, Ribosomal protein L4 (COG0088): EWH46_RS01335 (WP_037480903.1, 207 aa)
- RplE, Ribosomal protein L5 (COG0094): EWH46_RS15530 (WP_037485088.1, 183 aa)
- RplF, Ribosomal protein L6P/L9E (COG0097): EWH46_RS15515 (WP_149504667.1, 177 aa)
- RplI, Ribosomal protein L9 (COG0359): EWH46_RS06980 (WP_149503272.1, 150 aa)
- RplJ, Ribosomal protein L10 (COG0244): EWH46_RS00890 (WP_149502227.1, 173 aa)
- RplK, Ribosomal protein L11 (COG0080): EWH46_RS00880 (WP_037481634.1, 144 aa)
- RplL, Ribosomal protein L7/L12 (COG0222): EWH46_RS00895 (WP_037481639.1, 126 aa)
- RplM, Ribosomal protein L13 (COG0102): EWH46_RS14055 (WP_037484406.1, 142 aa)
- RplN, Ribosomal protein L14 (COG0093): EWH46_RS15540 (WP_012348938.1, 122 aa)
- RplO, Ribosomal protein L15 (COG0200): EWH46_RS15495 (WP_037485065.1, 144 aa)
- RplP, Ribosomal protein L16/L10AE (COG0197): EWH46_RS01365 (WP_149502325.1, 138 aa)
- RplQ, Ribosomal protein L17 (COG0203): EWH46_RS15455 (WP_149504666.1, 132 aa)
- RplR, Ribosomal protein L18 (COG0256): EWH46_RS15510 (WP_037485073.1, 121 aa)
- RplS, Ribosomal protein L19 (COG0335): EWH46_RS03080 (WP_037479324.1, 117 aa)
- RplT, Ribosomal protein L20 (COG0292): EWH46_RS08345 (WP_037483020.1, 118 aa)
- RplU, Ribosomal protein L21 (COG0261): EWH46_RS04680 (WP_149502888.1, 103 aa)
- RplV, Ribosomal protein L22 (COG0091): EWH46_RS01355 (WP_037480910.1, 109 aa)
- RplW, Ribosomal protein L23 (COG0089): EWH46_RS01340 (WP_037480905.1, 104 aa)
- RplX, Ribosomal protein L24 (COG0198): EWH46_RS15535 (WP_149504668.1, 105 aa)
- RplY, Ribosomal protein L25 (general stress protein Ctc) (COG1825): EWH46_RS02460 (WP_149502508.1, 207 aa)
- RpmA, Ribosomal protein L27 (COG0211): EWH46_RS04685 (WP_037478753.1, 85 aa)
- RpmB, Ribosomal protein L28 (COG0227): EWH46_RS13130 (WP_037483668.1, 77 aa)
- RpmC, Ribosomal protein L29 (COG0255): EWH46_RS01370 (WP_037480916.1, 66 aa)
- RpmD, Ribosomal protein L30/L7E (COG1841): EWH46_RS15500 (WP_037485067.1, 63 aa)
- RpmE, Ribosomal protein L31 (COG0254): EWH46_RS07040 (WP_149503281.1, 85 aa)
- RpmF, Ribosomal protein L32 (COG0333): EWH46_RS14245 (WP_149504480.1, 60 aa)
- RpmG, Ribosomal protein L33 (COG0267): EWH46_RS13135 (WP_037483666.1, 56 aa)
- RpmH, Ribosomal protein L34 (COG0230): EWH46_RS16130 (WP_037482511.1, 44 aa)
- RpmI, Ribosomal protein L35 (COG0291): EWH46_RS08340 (WP_037483023.1, 67 aa)
- RpmJ, Ribosomal protein L36 (COG0257): EWH46_RS15480 (WP_037485061.1, 37 aa)
